Organism: Tannerella sp. oral taxon BU063 isolate Cell 6/7/9. Proteins placed by automatic annotation (unreviewed entries).

Sub-pathway: UMP from uracil
Step 1 of 1: uracil phosphoribosyltransferase (EC 2.4.2.9). Genes: upp (T231_18890, W2CJ56)
  UMP + diphosphate = 5-phospho-alpha-D-ribose 1-diphosphate + uracil [RHEA:13017]

Pathway: UMP biosynthesis via salvage pathway (pyrimidine metabolism) in Tannerella sp. oral taxon BU063 isolate Cell 6/7/9.
